# GATA6 targets

Organism: Arabidopsis thaliana
Source: PlantRegMap
Method: promoter motif matches that lie in conserved elements or pass the FunTFBS conservation filter

Targets with a functional binding site (FunTFBS) (31):
MTO3 AT4G26990 OTP84 AT1G63520 SPL2 AT3G60860 TUA2 AT3G23470 AT3G49640 EMB2656 AT1G54290 AT3G46540 AT5G65030 AT5G53150 AT4G14920 MAP65-1 AT1G50000 AT2G37585 MEF14 AT1G32220 AT5G35926 CAP1 TAFII21 SCPL27 AT4G12650
AT1G28850 AT1G76640 MSRB7 AT3G45990 AT3G43432 AT1G54300

Targets with a motif in a conserved element (85):
AT4G38310, AT2G18400, AT4G16695, AT5G14430, GAUT3, AT5G50840, VAMP721, SBP1, psbH, AT4G18030, Cand7, AT4G02800, AT3G08930, AT3G61340, AT1G02020, TUA4, AT4G26450, HHP5, APK2B, AT4G26390, AT3G07870, GAUT11, AT2G40260, AT5G20170, 3xHMG-box2,
AT1G14120, AT5G16890, AGP9, AT5G58210, AT4G31470, AT1G61860, MT2A, AT2G01710, AT4G23440, SNM1, AT5G64600, AGF1, AT1G13635, UPS3, ATCG00010, SPR1, MDAR4, NRPB1, AT4G12540, KCS17, petB, CMT2, AT1G21370, AT2G04740, AT5G35740,
SLAH2, AT4G02180, psbN, NET1D, AT4G38260, FZR3, AT2G44735, RRP4, AT3G23660, AT4G19010, AT1G04420, FIP1[V], RPS19, AT1G11730, AT2G21390, AT3G58380, TUA3, ATMG00240, AT3G04930, AT5G51260, MIR172a, HMGB6, AT2G18410, RER1B, AT4G26542,
LCV3, AT1G68200, AT4G30260, AT5G42150, AT1G14460, FEY, AT5G56040, AT4G35690, EMB1793, LETM1

Transcription factor gene: AT3G51080
Family: GATA
Product: GATA transcription factor 6
